# Biosynthesis of unsaturated fatty acids - Mucilaginibacter gossypii
KEGG pathway mgos01040
Organism: Mucilaginibacter gossypii (Prokaryotes > Bacteria > Bacteroidota > Mucilaginibacter)
Genes are placed on KEGG's reference pathway by orthology. The organism may not use every step.
Class: Metabolism > Lipid metabolism

Reactions
* Palmitoyl-CoA => Hexadecanoic acid. Palmitoyl-CoA + H2O <=> CoA + Hexadecanoic acid (R01274, EC 3.1.2.2, 3.1.2.-). Catalysed by acyl-CoA thioesterase I: DIU38_011125.
* Octadecanoyl-[acyl-carrier protein] => Oleoyl-[acyl-carrier protein]. Octadecanoyl-[acyl-carrier protein] + 2 Reduced ferredoxin + Oxygen + 2 H+ <=> Oleoyl-[acyl-carrier protein] + 2 Oxidized ferredoxin + 2 H2O (R03370, EC 1.14.19.2). Catalysed by acyl-[acyl-carrier protein] desaturase: DIU38_020210.
* Stearoyl-CoA => Oleoyl-CoA. Stearoyl-CoA + 2 Ferrocytochrome b5 + Oxygen + 2 H+ <=> Oleoyl-CoA + 2 Ferricytochrome b5 + 2 H2O (R02222, EC 1.14.19.1). Catalysed by stearoyl-CoA desaturase (Delta-9 desaturase): DIU38_023355.
* Palmitoyl-CoA => Palmitoleoyl-CoA. Palmitoyl-CoA + 2 Ferrocytochrome b5 + Oxygen + 2 H+ <=> Palmitoleoyl-CoA + 2 Ferricytochrome b5 + 2 H2O (R12173, EC 1.14.19.1). Catalysed by stearoyl-CoA desaturase (Delta-9 desaturase): DIU38_023355.
